Organism: Spizellomyces punctatus DAOM BR117. Proteins placed by automatic annotation (unreviewed entries).

Sub-pathway: protein N(6)-(lipoyl)lysine from lipoate
Step 1 of 2: lipoate--protein ligase (EC 6.3.1.20). Genes: SPPG_03871 (A0A0L0HI52)
  L-lysyl-[lipoyl-carrier protein] + (R)-lipoate + ATP = N(6)-[(R)-lipoyl]-L-lysyl-[lipoyl-carrier protein] + AMP + diphosphate + H(+) [RHEA:49288]

Pathway: protein lipoylation via exogenous pathway (protein modification) in Spizellomyces punctatus DAOM BR117.
